Organism: Arabidopsis thaliana
Source: MapMan bin assignment (MapMan store resource 532)

Genes assigned to this bin (3):
- LARP6a (RNA-binding protein)
- LARP6b (RNA-binding protein)
- LARP6c (RNA-binding protein)

MapMan bin: RNA processing > RNA homeostasis > mRNA quality control > regulatory protein (LARP6)
Identifier: 16.4.1.2
Parent bin: RNA processing > RNA homeostasis > mRNA quality control
